Target: SCAPER
Organism: Homo sapiens
Evidence: text mining, prediction, high-throughput screens or automatic expansion of pathway diagrams; not curated as such by hand
Identifier: Q9BY12
Protein name: S phase cyclin A-associated protein in the endoplasmic reticulum

Text-mined or predicted regulation:
AR (Androgen receptor) regulates transcription of SCAPER [HTRIdb, ReMap, DoRothEA confidence D; PMID 20610535]
Transcription factors without a cited paper, each regulates transcription of SCAPER: AHR, ARNT, BATF, BRF2, CBX2, CLOCK, CREB1, EOMES, ERG, FOXA2, GABPA, GTF2B, HIF1A, HOXB13, IRF4, MAFF, MAFG, MAFK, NCOA3, NME2, NR3C1, SETDB1, SMAD4, SOX11, ZNF143 [ReMap, DoRothEA confidence D]; CEBPA, CTCF, E2F1, ETS1, FOS, FOXP1, HNF4A, MITF, PRDM14, RUNX1, STAT1, TAL1, TFAP2C [PAZAR, DoRothEA confidence D]; FOXA1, GATA2, GATA3 [PAZAR, ReMap, DoRothEA confidence B]; POU2F1 [JASPAR, ReMap, DoRothEA confidence C]; POU2F2 [HOCOMOCO, JASPAR, ReMap, DoRothEA confidence C]